Organism: Geobacter anodireducens. Proteins placed by automatic annotation (unreviewed entries).

Sub-pathway: sn-glycerol 3-phosphate from glycerol
Step 1 of 1: glycerol kinase (EC 2.7.1.30). Genes: glpK (SE37_01650, A0A0C1QT53)
  glycerol + ATP = sn-glycerol 3-phosphate + ADP + H(+) [RHEA:21644]

Pathway: glycerol degradation via glycerol kinase pathway (polyol metabolism) in Geobacter anodireducens.
